Organism: Homo sapiens
Evidence: text mining, prediction, high-throughput screens or automatic expansion of pathway diagrams; not curated as such by hand

Text-mined or predicted regulation:
- Transcription factors without a cited paper, each regulates transcription of [this gene product]: CEBPA, CTCF, E2F4, EGR1, ESR1, ETS1, FOS, GATA2, GATA3, HNF4A, PRDM14, STAT1, TFAP2C, TP53 [PAZAR, DoRothEA confidence D]; FOXA1 [HOCOMOCO, PAZAR, DoRothEA confidence C]; HBP1, MYBL2, SOX9 [ReMap, DoRothEA confidence D]

Target: IBTK
Identifier: Q9P2D0
Protein name: Inhibitor of Bruton tyrosine kinase